brain-derived neurotrophic factor signaling pathway
Chlorocebus sabaeus, Rat Genome Database Pathway Ontology annotations

The brain-derived neurotrophic factor (BDNF) signaling pathway plays important roles in the growth, differentiation and survival of neurons, particularly the striatal neurons. BDNF signals via the tropomyosin-related kinase receptor type B (TrkB) to activate PKC, PI3K-AKT and MAPK/ERK intracellular pathways. Impaired BDNF signaling contributes to the pathogenesis of conditions such as Huntington Disease (HD) and psychiatric disorders. Upregulation, on the other hand, is associated with several malignancies.

Identifier: PW:0000572
Parent terms: is a neurotrophic factor signaling pathway
Evidence codes: ISO sequence orthology

Genes annotated directly (6):
- BDNF (brain derived neurotrophic factor): ISO PMID:23670594
- FRS2 (fibroblast growth factor receptor substrate 2): ISO PMID:23670594
- GRB2 (growth factor receptor bound protein 2): ISO PMID:23670594
- NTRK2 (neurotrophic receptor tyrosine kinase 2): ISO PMID:23670594
- SHC1 (SHC adaptor protein 1): ISO PMID:23670594
- TIAM1 (TIAM Rac1 associated GEF 1): ISO PMID:23670594
